# Lipopolysaccharide biosynthesis - Sphingobium xenophagum
KEGG pathway shyd00540
Organism: Sphingobium xenophagum (Prokaryotes > Bacteria > Alphaproteobacteria > Sphingobium)
The steps and any description are KEGG's general ones. This genome's genes are matched to them by orthology.
Class: Metabolism > Glycan biosynthesis and metabolism

Reactions
KDO2-lipid IVA => Lauroyl-KDO2-lipid IV(A). Dodecanoyl-[acyl-carrier protein] + KDO2-lipid IVA <=> Lauroyl-KDO2-lipid IV(A) + Acyl-carrier protein (R05146, EC 2.3.1.241). Catalysed by Kdo2-lipid IVA lauroyltransferase/acyltransferase: CJD35_12345.
Octadecanoyl-[acyl-carrier protein] + H. pylori KDO2-lipid IVA <=> Stearoyl-KDO2-lipid IVA + Acyl-carrier protein (R12193, EC 2.3.1.-). Catalysed by Kdo2-lipid IVA lauroyltransferase/acyltransferase: CJD35_12345.
